Sec pathway in Longitalea SCSIO 12813

Genome GCF_030845195.1 (Bacteroidota); 7 of 9 orthologous groups present.

- SecA, Preprotein translocase subunit SecA (COG0653): RA156_RS16345 (WP_306641673.1, 1111 aa)
- SecE, Preprotein translocase subunit SecE (COG0690): RA156_RS02455 (WP_306642488.1, 72 aa)
- SecG, Protein translocase subunit SecG (COG1314): RA156_RS11820 (WP_306640306.1, 103 aa)
- SecY, Preprotein translocase subunit SecY (COG0201): RA156_RS11455 (WP_306640229.1, 452 aa)
- Srp, Signal recognition particle GTPase Srp/Ffh (COG0541): RA156_RS06215 (WP_306643696.1, 448 aa)
- FtsY, Signal recognition particle GTPase FtsY (COG0552): RA156_RS02960 (WP_306642641.1, 319 aa)
- YidC, Membrane protein insertase Oxa1/YidC/SpoIIIJ (COG0706): RA156_RS05115 (WP_306643394.1, 631 aa)
Not found in this genome: SecB (COG1952), Oxa1 (COG1422)
